Galactose metabolism in Marvinbryantia formatexigens DSM 14469

Class: Carbohydrate metabolism. Proteins placed by automatic annotation (unreviewed entries).

Member: UDP-glucose--hexose-1-phosphate uridylyltransferase (EC 2.7.7.12). Genes: galT (BRYFOR_07428, C6LFM5)
  alpha-D-galactose 1-phosphate + UDP-alpha-D-glucose = alpha-D-glucose 1-phosphate + UDP-alpha-D-galactose [RHEA:13989]
Member: UDP-glucose 4-epimerase (EC 5.1.3.2). Genes: galE (BRYFOR_07923, C6LH13)
  UDP-alpha-D-glucose = UDP-alpha-D-galactose [RHEA:22168]
